# Aco012759 targets (part 3 of 3)

Organism: Ananas comosus
Source: PlantRegMap
Method: promoter scan with the factor's binding motif, no further support

Genes with the motif in their promoter, continued:
Aco017414, Aco017415, Aco017416, Aco017419, Aco017429, Aco017431, Aco017435, Aco017437, Aco017440, Aco017443, Aco017448, Aco017449, Aco017459, Aco017460, Aco017462, Aco017470, Aco017474, Aco017477, Aco017481, Aco017488, Aco017489, Aco017490, Aco017493, Aco017494, Aco017496,
Aco017502, Aco017503, Aco017506, Aco017508, Aco017510, Aco017512, Aco017513, Aco017514, Aco017521, Aco017524, Aco017525, Aco017527, Aco017528, Aco017534, Aco017541, Aco017545, Aco017561, Aco017568, Aco017569, Aco017577, Aco017579, Aco017580, Aco017583, Aco017586, Aco017589,
Aco017592, Aco017596, Aco017603, Aco017606, Aco017610, Aco017617, Aco017628, Aco017631, Aco017641, Aco017648, Aco017649, Aco017654, Aco017656, Aco017659, Aco017660, Aco017672, Aco017675, Aco017685, Aco017700, Aco017704, Aco017712, Aco017713, Aco017714, Aco017716, Aco017717,
Aco017728, Aco017730, Aco017735, Aco017736, Aco017739, Aco017743, Aco017749, Aco017750, Aco017757, Aco017759, Aco017764, Aco017768, Aco017769, Aco017770, Aco017774, Aco017775, Aco017779, Aco017787, Aco017788, Aco017789, Aco017796, Aco017798, Aco017799, Aco017801, Aco017802,
Aco017806, Aco017808, Aco017812, Aco017813, Aco017814, Aco017815, Aco017817, Aco017822, Aco017825, Aco017826, Aco017828, Aco017835, Aco017837, Aco017839, Aco017843, Aco017847, Aco017853, Aco017858, Aco017862, Aco017869, Aco017875, Aco017876, Aco017880, Aco017884, Aco017889,
Aco017918, Aco017924, Aco017925, Aco017927, Aco017931, Aco017941, Aco017943, Aco017944, Aco017956, Aco017957, Aco017964, Aco017965, Aco017972, Aco017974, Aco017978, Aco017979, Aco017985, Aco017988, Aco017989, Aco017996, Aco017997, Aco017999, Aco018001, Aco018004, Aco018011,
Aco018013, Aco018025, Aco018027, Aco018031, Aco018035, Aco018043, Aco018046, Aco018047, Aco018051, Aco018058, Aco018059, Aco018062, Aco018067, Aco018074, Aco018083, Aco018084, Aco018086, Aco018088, Aco018091, Aco018092, Aco018093, Aco018105, Aco018112, Aco018113, Aco018115,
Aco018120, Aco018128, Aco018138, Aco018139, Aco018140, Aco018141, Aco018148, Aco018152, Aco018153, Aco018154, Aco018156, Aco018157, Aco018158, Aco018159, Aco018160, Aco018162, Aco018163, Aco018165, Aco018173, Aco018175, Aco018177, Aco018179, Aco018186, Aco018188, Aco018201,
Aco018202, Aco018214, Aco018216, Aco018217, Aco018221, Aco018228, Aco018230, Aco018231, Aco018233, Aco018237, Aco018240, Aco018252, Aco018254, Aco018255, Aco018256, Aco018258, Aco018259, Aco018261, Aco018262, Aco018265, Aco018271, Aco018272, Aco018273, Aco018278, Aco018286,
Aco018297, Aco018303, Aco018305, Aco018325, Aco018327, Aco018328, Aco018335, Aco018342, Aco018344, Aco018347, Aco018348, Aco018349, Aco018355, Aco018357, Aco018361, Aco018369, Aco018374, Aco018378, Aco018379, Aco018386, Aco018388, Aco018389, Aco018391, Aco018392, Aco018393,
Aco018395, Aco018410, Aco018416, Aco018417, Aco018421, Aco018426, Aco018432, Aco018439, Aco018442, Aco018445, Aco018457, Aco018465, Aco018471, Aco018479, Aco018480, Aco018482, Aco018487, Aco018489, Aco018491, Aco018497, Aco018501, Aco018506, Aco018509, Aco018512, Aco018519,
Aco018520, Aco018523, Aco018530, Aco018531, Aco018537, Aco018538, Aco018539, Aco018542, Aco018543, Aco018544, Aco018547, Aco018548, Aco018549, Aco018550, Aco018553, Aco018563, Aco018569, Aco018578, Aco018579, Aco018582, Aco018591, Aco018599, Aco018601, Aco018604, Aco018610,
Aco018613, Aco018631, Aco018633, Aco018636, Aco018640, Aco018641, Aco018644, Aco018653, Aco018664, Aco018669, Aco018671, Aco018675, Aco018677, Aco018678, Aco018695, Aco018696, Aco018700, Aco018701, Aco018711, Aco018717, Aco018729, Aco018737, Aco018738, Aco018765, Aco018768,
Aco018770, Aco018780, Aco018781, Aco018782, Aco018791, Aco018807, Aco018810, Aco018812, Aco018814, Aco018820, Aco018829, Aco018832, Aco018840, Aco018841, Aco018845, Aco018846, Aco018850, Aco018859, Aco018868, Aco018869, Aco018870, Aco018876, Aco018882, Aco018886, Aco018899,
Aco018901, Aco018903, Aco018904, Aco018905, Aco018911, Aco018915, Aco018921, Aco018922, Aco018924, Aco018930, Aco018932, Aco018936, Aco018940, Aco018944, Aco018945, Aco018946, Aco018948, Aco018951, Aco018952, Aco018954, Aco018962, Aco018963, Aco018975, Aco018976, Aco018982,
Aco018988, Aco018989, Aco018991, Aco018994, Aco018996, Aco018997, Aco018998, Aco019001, Aco019010, Aco019022, Aco019026, Aco019030, Aco019038, Aco019039, Aco019040, Aco019041, Aco019042, Aco019043, Aco019045, Aco019047, Aco019048, Aco019050, Aco019051, Aco019059, Aco019060,
Aco019063, Aco019071, Aco019075, Aco019077, Aco019088, Aco019091, Aco019093, Aco019103, Aco019105, Aco019106, Aco019108, Aco019129, Aco019130, Aco019132, Aco019133, Aco019157, Aco019159, Aco019165, Aco019166, Aco019171, Aco019183, Aco019188, Aco019189, Aco019196, Aco019200,
Aco019203, Aco019205, Aco019207, Aco019209, Aco019210, Aco019214, Aco019216, Aco019228, Aco019231, Aco019233, Aco019234, Aco019235, Aco019243, Aco019245, Aco019253, Aco019254, Aco019255, Aco019256, Aco019261, Aco019262, Aco019267, Aco019282, Aco019294, Aco019296, Aco019302,
Aco019305, Aco019306, Aco019316, Aco019324, Aco019331, Aco019335, Aco019336, Aco019340, Aco019346, Aco019348, Aco019351, Aco019352, Aco019356, Aco019360, Aco019361, Aco019375, Aco019377, Aco019379, Aco019381, Aco019387, Aco019393, Aco019394, Aco019396, Aco019397, Aco019398,
Aco019403, Aco019411, Aco019419, Aco019421, Aco019432, Aco019434, Aco019435, Aco019456, Aco019462, Aco019465, Aco019476, Aco019477, Aco019496, Aco019497, Aco019498, Aco019519, Aco019529, Aco019533, Aco019534, Aco019539, Aco019540, Aco019541, Aco019542, Aco019549, Aco019552,
Aco019553, Aco019554, Aco019564, Aco019567, Aco019576, Aco019577, Aco019579, Aco019592, Aco019596, Aco019604, Aco019605, Aco019618, Aco019619, Aco019633, Aco019634, Aco019646, Aco019651, Aco019674, Aco019676, Aco019678, Aco019679, Aco019683, Aco019687, Aco019693, Aco019696,
Aco019698, Aco019700, Aco019703, Aco019707, Aco019739, Aco019757, Aco019761, Aco019768, Aco019770, Aco019771, Aco019775, Aco019777, Aco019790, Aco019793, Aco019794, Aco019801, Aco019807, Aco019811, Aco019813, Aco019814, Aco019815, Aco019819, Aco019821, Aco019822, Aco019824,
Aco019829, Aco019836, Aco019838, Aco019851, Aco019860, Aco019877, Aco019893, Aco019898, Aco019900, Aco019907, Aco019913, Aco019921, Aco019928, Aco019944, Aco019950, Aco019957, Aco019971, Aco019975, Aco019993, Aco019999, Aco020007, Aco020009, Aco020010, Aco020012, Aco020014,
Aco020018, Aco020023, Aco020025, Aco020037, Aco020038, Aco020039, Aco020042, Aco020043, Aco020046, Aco020056, Aco020072, Aco020075, Aco020080, Aco020084, Aco020089, Aco020095, Aco020102, Aco020104, Aco020109, Aco020112, Aco020115, Aco020121, Aco020125, Aco020128, Aco020133,
Aco020153, Aco020155, Aco020178, Aco020183, Aco020189, Aco020190, Aco020206, Aco020210, Aco020217, Aco020218, Aco020228, Aco020234, Aco020242, Aco020243, Aco020255, Aco020257, Aco020262, Aco020265, Aco020268, Aco020274, Aco020275, Aco020284, Aco020290, Aco020305, Aco020314,
Aco020318, Aco020320, Aco020323, Aco020324, Aco020328, Aco020337, Aco020342, Aco020343, Aco020351, Aco020363, Aco020382, Aco020383, Aco020386, Aco020391, Aco020393, Aco020398, Aco020400, Aco020409, Aco020410, Aco020411, Aco020413, Aco020420, Aco020439, Aco020445, Aco020476,
Aco020484, Aco020497, Aco020499, Aco020511, Aco020515, Aco020528, Aco020531, Aco020533, Aco020534, Aco020543, Aco020544, Aco020553, Aco020555, Aco020559, Aco020560, Aco020561, Aco020563, Aco020569, Aco020570, Aco020572, Aco020576, Aco020580, Aco020595, Aco020596, Aco020605,
Aco020613, Aco020614, Aco020621, Aco020630, Aco020631, Aco020632, Aco020633, Aco020634, Aco020639, Aco020641, Aco020643, Aco020646, Aco020652, Aco020654, Aco020668, Aco020670, Aco020674, Aco020678, Aco020679, Aco020692, Aco020693, Aco020697, Aco020708, Aco020715, Aco020724,
Aco020738, Aco020739, Aco020742, Aco020748, Aco020749, Aco020753, Aco020763, Aco020771, Aco020775, Aco020782, Aco020788, Aco020796, Aco020799, Aco020805, Aco020808, Aco020813, Aco020821, Aco020873, Aco020885, Aco020897, Aco020902, Aco020909, Aco020916, Aco020917, Aco020927,
Aco020931, Aco020932, Aco020942, Aco020944, Aco020948, Aco020959, Aco020971, Aco020976, Aco020980, Aco020983, Aco020985, Aco020986, Aco020988, Aco020991, Aco021007, Aco021010, Aco021014, Aco021016, Aco021017, Aco021018, Aco021021, Aco021037, Aco021040, Aco021052, Aco021054,
Aco021081, Aco021094, Aco021101, Aco021106, Aco021112, Aco021125, Aco021128, Aco021129, Aco021130, Aco021134, Aco021155, Aco021163, Aco021164, Aco021174, Aco021177, Aco021178, Aco021180, Aco021184, Aco021185, Aco021187, Aco021190, Aco021211, Aco021218, Aco021219, Aco021222,
Aco021224, Aco021232, Aco021233, Aco021238, Aco021241, Aco021245, Aco021246, Aco021248, Aco021250, Aco021262, Aco021263, Aco021266, Aco021270, Aco021271, Aco021272, Aco021288, Aco021292, Aco021294, Aco021299, Aco021300, Aco021302, Aco021309, Aco021310, Aco021315, Aco021316,
Aco021317, Aco021320, Aco021328, Aco021336, Aco021338, Aco021341, Aco021346, Aco021351, Aco021353, Aco021359, Aco021368, Aco021370, Aco021371, Aco021376, Aco021379, Aco021388, Aco021389, Aco021405, Aco021408, Aco021416, Aco021428, Aco021429, Aco021437, Aco021443, Aco021444,
Aco021449, Aco021455, Aco021459, Aco021464, Aco021470, Aco021478, Aco021480, Aco021519, Aco021526, Aco021530, Aco021535, Aco021536, Aco021544, Aco021549, Aco021551, Aco021554, Aco021565, Aco021569, Aco021572, Aco021575, Aco021576, Aco021589, Aco021595, Aco021598, Aco021603,
Aco021608, Aco021619, Aco021624, Aco021627, Aco021645, Aco021651, Aco021653, Aco021663, Aco021666, Aco021676, Aco021677, Aco021690, Aco021698, Aco021703, Aco021706, Aco021707, Aco021708, Aco021709, Aco021737, Aco021741, Aco021745, Aco021746, Aco021752, Aco021758, Aco021760,
Aco021761, Aco021762, Aco021763, Aco021765, Aco021767, Aco021769, Aco021788, Aco021796, Aco021797, Aco021798, Aco021805, Aco021810, Aco021817, Aco021836, Aco021848, Aco021852, Aco021864, Aco021872, Aco021882, Aco021893, Aco021896, Aco021903, Aco021905, Aco021907, Aco021908,
Aco021915, Aco021917, Aco021918, Aco021923, Aco021926, Aco021928, Aco021929, Aco021931, Aco021936, Aco021946, Aco021948, Aco021949, Aco021957, Aco021969, Aco021973, Aco021982, Aco021984, Aco021986, Aco021993, Aco021995, Aco021999, Aco022001, Aco022005, Aco022007, Aco022023,
Aco022040, Aco022052, Aco022053, Aco022061, Aco022062, Aco022074, Aco022078, Aco022082, Aco022085, Aco022092, Aco022098, Aco022106, Aco022112, Aco022121, Aco022129, Aco022136, Aco022139, Aco022142, Aco022143, Aco022149, Aco022150, Aco022153, Aco022158, Aco022168, Aco022174,
Aco022183, Aco022185, Aco022188, Aco022199, Aco022200, Aco022205, Aco022210, Aco022220, Aco022222, Aco022230, Aco022241, Aco022244, Aco022267, Aco022274, Aco022276, Aco022278, Aco022281, Aco022292, Aco022294, Aco022302, Aco022305, Aco022311, Aco022312, Aco022319, Aco022322,
Aco022325, Aco022326, Aco022345, Aco022374, Aco022379, Aco022389, Aco022391, Aco022393, Aco022397, Aco022400, Aco022402, Aco022409, Aco022413, Aco022414, Aco022416, Aco022419, Aco022426, Aco022427, Aco022447, Aco022457, Aco022461, Aco022471, Aco022480, Aco022492, Aco022501,
Aco022505, Aco022507, Aco022509, Aco022514, Aco022516, Aco022551, Aco022552, Aco022553, Aco022554, Aco022558, Aco022562, Aco022563, Aco022569, Aco022582, Aco022583, Aco022585, Aco022592, Aco022603, Aco022613, Aco022629, Aco022630, Aco022633, Aco022637, Aco022642, Aco022643,
Aco022644, Aco022646, Aco022647, Aco022652, Aco022654, Aco022655, Aco022675, Aco022688, Aco022689, Aco022698, Aco022705, Aco022713, Aco022718, Aco022734, Aco022741, Aco022742, Aco022752, Aco022753, Aco022754, Aco022755, Aco022767, Aco022768, Aco022773, Aco022774, Aco022777,
Aco022781, Aco022782, Aco022783, Aco022784, Aco022821, Aco022835, Aco022837, Aco022840, Aco022843, Aco022844, Aco022846, Aco022850, Aco022857, Aco022858, Aco022859, Aco022860, Aco022862, Aco022867, Aco022869, Aco022871, Aco022874, Aco022878, Aco022885, Aco022896, Aco022897,
Aco022898, Aco022907, Aco022921, Aco022922, Aco022928, Aco022930, Aco022932, Aco022941, Aco022946, Aco022951, Aco022956, Aco022963, Aco022969, Aco022971, Aco023002, Aco023003, Aco023007, Aco023010, Aco023016, Aco023017, Aco023018, Aco023030, Aco023031, Aco023034, Aco023067,
Aco023069, Aco023076, Aco023082, Aco023104, Aco023107, Aco023108, Aco023112, Aco023117, Aco023121, Aco023124, Aco023127, Aco023133, Aco023134, Aco023136, Aco023140, Aco023145, Aco023165, Aco023172, Aco023180, Aco023190, Aco023198, Aco023204, Aco023205, Aco023208, Aco023210,
Aco023211, Aco023228, Aco023238, Aco023245, Aco023255, Aco023269, Aco023271, Aco023273, Aco023279, Aco023281, Aco023282, Aco023283, Aco023284, Aco023288, Aco023293, Aco023308, Aco023315, Aco023323, Aco023329, Aco023331, Aco023333, Aco023340, Aco023343, Aco023355, Aco023362,
Aco023383, Aco023390, Aco023399, Aco023407, Aco023412, Aco023418, Aco023421, Aco023426, Aco023433, Aco023445, Aco023457, Aco023468, Aco023474, Aco023477, Aco023485, Aco023487, Aco023491, Aco023494, Aco023507, Aco023514, Aco023520, Aco023522, Aco023531, Aco023539, Aco023542,
Aco023544, Aco023545, Aco023548, Aco023554, Aco023557, Aco023558, Aco023560, Aco023562, Aco023574, Aco023576, Aco023605, Aco023607, Aco023612, Aco023618, Aco023620, Aco023638, Aco023643, Aco023647, Aco023648, Aco023653, Aco023654, Aco023656, Aco023667, Aco023680, Aco023682,
Aco023685, Aco023689, Aco023696, Aco023699, Aco023703, Aco023705, Aco023709, Aco023735, Aco023741, Aco023748, Aco023766, Aco023767, Aco023785, Aco023790, Aco023809, Aco023811, Aco023816, Aco023826, Aco023831, Aco023832, Aco023841, Aco023843, Aco023848, Aco023854, Aco023857,
Aco023864, Aco023865, Aco023869, Aco023870, Aco023874, Aco023875, Aco023879, Aco023883, Aco023895, Aco023901, Aco023906, Aco023912, Aco023914, Aco023931, Aco023933, Aco023937, Aco023939, Aco023942, Aco023943, Aco023948, Aco023950, Aco023951, Aco023952, Aco023954, Aco023955,
Aco023964, Aco023965, Aco023966, Aco023982, Aco023985, Aco023986, Aco023993, Aco024006, Aco024008, Aco024013, Aco024015, Aco024016, Aco024018, Aco024034, Aco024038, Aco024049, Aco024051, Aco024055, Aco024062, Aco024063, Aco024067, Aco024068, Aco024110, Aco024111, Aco024112,
Aco024113, Aco024128, Aco024129, Aco024131, Aco024143, Aco024156, Aco024161, Aco024167, Aco024169, Aco024171, Aco024178, Aco024192, Aco024193, Aco024202, Aco024204, Aco024217, Aco024219, Aco024220, Aco024234, Aco024235, Aco024236, Aco024239, Aco024240, Aco024241, Aco024248,
Aco024253, Aco024254, Aco024257, Aco024260, Aco024268, Aco024274, Aco024281, Aco024288, Aco024297, Aco024308, Aco024332, Aco024346, Aco024348, Aco024351, Aco024364, Aco024368, Aco024370, Aco024375, Aco024378, Aco024390, Aco024399, Aco024400, Aco024403, Aco024408, Aco024410,
Aco024427, Aco024430, Aco024441, Aco024450, Aco024451, Aco024452, Aco024463, Aco024466, Aco024486, Aco024489, Aco024505, Aco024519, Aco024530, Aco024536, Aco024540, Aco024553, Aco024559, Aco024560, Aco024564, Aco024575, Aco024579, Aco024582, Aco024612, Aco024618, Aco024620,
Aco024636, Aco024640, Aco024651, Aco024654, Aco024689, Aco024706, Aco024721, Aco024729, Aco024737, Aco024740, Aco024742, Aco024748, Aco024757, Aco024760, Aco024766, Aco024784, Aco024815, Aco024829, Aco024831, Aco024836, Aco024843, Aco024853, Aco024869, Aco024873, Aco024920,
Aco024972, Aco024974, Aco024975, Aco024977, Aco024981, Aco024983, Aco024988, Aco024996, Aco024998, Aco024999, Aco025011, Aco025059, Aco025078, Aco025083, Aco025089, Aco025091, Aco025094, Aco025106, Aco025107, Aco025115, Aco025118, Aco025134, Aco025138, Aco025150, Aco025165,
Aco025166, Aco025172, Aco025173, Aco025214, Aco025227, Aco025233, Aco025248, Aco025251, Aco025252, Aco025254, Aco025262, Aco025271, Aco025277, Aco025282, Aco025284, Aco025298, Aco025306, Aco025307, Aco025315, Aco025321, Aco025327, Aco025334, Aco025337, Aco025359, Aco025361,
Aco025362, Aco025363, Aco025380, Aco025388, Aco025394, Aco025405, Aco025416, Aco025419, Aco025420, Aco025425, Aco025426, Aco025449, Aco025457, Aco025460, Aco025464, Aco025507, Aco025510, Aco025511, Aco025517, Aco025522, Aco025536, Aco025549, Aco025560, Aco025565, Aco025568,
Aco025581, Aco025592, Aco025594, Aco025610, Aco025612, Aco025621, Aco025625, Aco025627, Aco025647, Aco025652, Aco025659, Aco025678, Aco025683, Aco025685, Aco025686, Aco025700, Aco025707, Aco025709, Aco025715, Aco025720, Aco025723, Aco025724, Aco025737, Aco025741, Aco025747,
Aco025754, Aco025757, Aco025768, Aco025773, Aco025777, Aco025779, Aco025780, Aco025794, Aco025797, Aco025801, Aco025802, Aco025804, Aco025807, Aco025812, Aco025813, Aco025815, Aco025831, Aco025847, Aco025854, Aco025859, Aco025869, Aco025876, Aco025885, Aco025886, Aco025890,
Aco025892, Aco025910, Aco025942, Aco025953, Aco025955, Aco025969, Aco025974, Aco025980, Aco025986, Aco026011, Aco026020, Aco026024, Aco026029, Aco026035, Aco026036, Aco026043, Aco026045, Aco026050, Aco026054, Aco026057, Aco026058, Aco026062, Aco026064, Aco026070, Aco026079,
Aco026086, Aco026087, Aco026089, Aco026090, Aco026097, Aco026106, Aco026147, Aco026152, Aco026165, Aco026166, Aco026177, Aco026197, Aco026207, Aco026214, Aco026215, Aco026218, Aco026243, Aco026245, Aco026248, Aco026252, Aco026255, Aco026257, Aco026263, Aco026273, Aco026274,
Aco026277, Aco026280, Aco026303, Aco026320, Aco026323, Aco026331, Aco026332, Aco026333, Aco026335, Aco026338, Aco026340, Aco026353, Aco026356, Aco026367, Aco026369, Aco026374, Aco026393, Aco026400, Aco026401, Aco026417, Aco026418, Aco026421, Aco026430, Aco026431, Aco026436,
Aco026463, Aco026464, Aco026472, Aco026473, Aco026485, Aco026487, Aco026490, Aco026491, Aco026492, Aco026497, Aco026499, Aco026503, Aco026512, Aco026527, Aco026528, Aco026529, Aco026530, Aco026548, Aco026549, Aco026563, Aco026573, Aco026577, Aco026581, Aco026584, Aco026586,
Aco026589, Aco026592, Aco026596, Aco026601, Aco026604, Aco026608, Aco026626, Aco026629, Aco026630, Aco026631, Aco026635, Aco026644, Aco026650, Aco026656, Aco026661, Aco026662, Aco026663, Aco026664, Aco026684, Aco026688, Aco026689, Aco026693, Aco026699, Aco026701, Aco026706,
Aco026726, Aco026738, Aco026741, Aco026772, Aco026788, Aco026792, Aco026796, Aco026797, Aco026806, Aco026809, Aco026816, Aco026826, Aco026843, Aco026869, Aco026871, Aco026876, Aco026877, Aco026881, Aco026887, Aco026888, Aco026889, Aco026893, Aco026896, Aco026905, Aco026918,
Aco026929, Aco026932, Aco026950, Aco026954, Aco026955, Aco026957, Aco026959, Aco026962, Aco026974, Aco026982, Aco026990, Aco026995, Aco026996, Aco026997, Aco027000, Aco027001, Aco027013, Aco027016, Aco027022, Aco027042, Aco027053, Aco027064, Aco027067, Aco027073, Aco027077,
Aco027082, Aco027083, Aco027086, Aco027090, Aco027096, Aco027113, Aco027118, Aco027121, Aco027131, Aco027142, Aco027156, Aco027160, Aco027165, Aco027167, Aco027177, Aco027180, Aco027186, Aco027187, Aco027191, Aco027193, Aco027195, Aco027205, Aco027210, Aco027218, Aco027243,
Aco027259, Aco027265, Aco027310, Aco027324, Aco027346, Aco027351, Aco027352, Aco027353, Aco027359, Aco027360, Aco027364, Aco027368, Aco027377, Aco027386, Aco027389, Aco027399, Aco027400, Aco027409, Aco027421, Aco027422, Aco027423, Aco027432, Aco027435, Aco027436, Aco027438,
Aco027443, Aco027462, Aco027468, Aco027472, Aco027477, Aco027482, Aco027487, Aco027504, Aco027549, Aco027552, Aco027559, Aco027566, Aco027570, Aco027571, Aco027572, Aco027576, Aco027593, Aco027597, Aco027612, Aco027621, Aco027629, Aco027638, Aco027639, Aco027644, Aco027646,
Aco027652, Aco027666, Aco027670, Aco027672, Aco027674, Aco027684, Aco027689, Aco027694, Aco027695, Aco027696, Aco027699, Aco027700, Aco027703, Aco027705, Aco027706, Aco027707, Aco027712, Aco027717, Aco027720, Aco027722, Aco027729, Aco027744, Aco027752, Aco027758, Aco027771,
Aco027807, Aco027809, Aco027810, Aco027842, Aco027852, Aco027872, Aco027874, Aco027883, Aco027891, Aco027895, Aco027899, Aco027922, Aco027927, Aco027945, Aco027947, Aco027948, Aco027962, Aco027964, Aco027969, Aco027970, Aco027971, Aco027972, Aco027974, Aco027975, Aco027980,
Aco027982, Aco027994, Aco028003, Aco028007, Aco028012, Aco028019, Aco028021, Aco028023, Aco028032, Aco028035, Aco028037, Aco028038, Aco028039, Aco028040, Aco028068, Aco028084, Aco028086, Aco028094, Aco028111, Aco028114, Aco028124, Aco028127, Aco028130, Aco028137, Aco028140,
Aco028141, Aco028154, Aco028159, Aco028178, Aco028183, Aco028186, Aco028201, Aco028202, Aco028204, Aco028212, Aco028221, Aco028226, Aco028245, Aco028247, Aco028276, Aco028279, Aco028285, Aco028306, Aco028307, Aco028309, Aco028329, Aco028333, Aco028338, Aco028341, Aco028359,
Aco028388, Aco028399, Aco028408, Aco028411, Aco028413, Aco028425, Aco028441, Aco028454, Aco028471, Aco028474, Aco028478, Aco028489, Aco028490, Aco028505, Aco028507, Aco028509, Aco028510, Aco028526, Aco028527, Aco028547, Aco028552, Aco028553, Aco028555, Aco028568, Aco028575,
Aco028579, Aco028583, Aco028587, Aco028590, Aco028593, Aco028596, Aco028601, Aco028639, Aco028644, Aco028652, Aco028677, Aco028679, Aco028682, Aco028684, Aco028698, Aco028706, Aco028716, Aco028729, Aco028735, Aco028742, Aco028753, Aco028761, Aco028762, Aco028768, Aco028785,
Aco028796, Aco028825, Aco028829, Aco028837, Aco028842, Aco028853, Aco028855, Aco028861, Aco028867, Aco028868, Aco028879, Aco028890, Aco028893, Aco028894, Aco028897, Aco028898, Aco028908, Aco028911, Aco028916, Aco028920, Aco028927, Aco028931, Aco028933, Aco028944, Aco028949,
Aco028965, Aco028980, Aco028999, Aco029015, Aco029026, Aco029038, Aco029040, Aco029055, Aco029060, Aco029087, Aco029090, Aco029099, Aco029100, Aco029102, Aco029105, Aco029123, Aco029125, Aco029127, Aco029130, Aco029133, Aco029137, Aco029148, Aco029162, Aco029164, Aco029171,
Aco029182, Aco029210, Aco029236, Aco029238, Aco029239, Aco029242, Aco029253, Aco029254, Aco029255, Aco029257, Aco029262, Aco029278, Aco029279, Aco029280, Aco029289, Aco029290, Aco029298, Aco029301, Aco029310, Aco029321, Aco029342, Aco029350, Aco029355, Aco029366, Aco029367,
Aco029371, Aco029373, Aco029375, Aco029382, Aco029386, Aco029390, Aco029392, Aco029397, Aco029399, Aco029401, Aco029403, Aco029406, Aco029408, Aco029424, Aco029427, Aco029430, Aco029431, Aco029438, Aco029450, Aco029455, Aco029457, Aco029459, Aco029460, Aco029467, Aco029478,
Aco029481, Aco029493, Aco029498, Aco029502, Aco029505, Aco029508, Aco029509, Aco029511, Aco029519, Aco029520, Aco029533, Aco029534, Aco029540, Aco029541, Aco029563, Aco029564, Aco029575, Aco029579, Aco029595, Aco029616, Aco029618, Aco029624, Aco029628, Aco029630, Aco029633,
Aco029680, Aco029682, Aco029684, Aco029691, Aco029694, Aco029725, Aco029730, Aco029740, Aco029750, Aco029751, Aco029752, Aco029768, Aco029778, Aco029779, Aco029803, Aco029805, Aco029808, Aco029809, Aco029818, Aco029835, Aco029845, Aco029846, Aco029847, Aco029851, Aco029871,
Aco029879, Aco029883, Aco029887, Aco029897, Aco029898, Aco029918, Aco029930, Aco029943, Aco029947, Aco029950, Aco029956, Aco029962, Aco030006, Aco030007, Aco030008, Aco030009, Aco030011, Aco030014, Aco030021, Aco030025, Aco030031, Aco030032, Aco030060, Aco030081, Aco030087,
Aco030093, Aco030107, Aco030129, Aco030134, Aco030138, Aco030144, Aco030149, Aco030156, Aco030161, Aco030170, Aco030189, Aco030193, Aco030203, Aco030207, Aco030217, Aco030227, Aco030233, Aco030234, Aco030236, Aco030245, Aco030249, Aco030251, Aco030253, Aco030255, Aco030256,
Aco030262, Aco030266, Aco030267, Aco030273, Aco030274, Aco030281, Aco030282, Aco030291, Aco030292, Aco030299, Aco030300, Aco030303, Aco030323, Aco030324, Aco030333, Aco030336, Aco030341, Aco030366, Aco030371, Aco030380, Aco030383, Aco030389, Aco030390, Aco030406, Aco030421,
Aco030435, Aco030443, Aco030456, Aco030465, Aco030493, Aco030494, Aco030495, Aco030496, Aco030498, Aco030500, Aco030501, Aco030504, Aco030514, Aco030526, Aco030527, Aco030531, Aco030544, Aco030545, Aco030547, Aco030553, Aco030554, Aco030561, Aco030563, Aco030571, Aco030573,
Aco030592, Aco030594, Aco030598, Aco030606, Aco030607, Aco030609, Aco030616, Aco030617, Aco030618, Aco030654, Aco030655, Aco030669, Aco030675, Aco030715, Aco030719, Aco030726, Aco030728, Aco030766, Aco030771, Aco030780, Aco030784, Aco030785, Aco030786, Aco030788, Aco030795,
Aco030800, Aco030820, Aco030827, Aco030837, Aco030843, Aco030850, Aco030903, Aco030918, Aco030973, Aco030982, Aco030994, Aco030998, Aco031019, Aco031021, Aco031027, Aco031028, Aco031037, Aco031045, Aco031048, Aco031051, Aco031058, Aco031059, Aco031063, Aco031073, Aco031075,
Aco031080, Aco031100, Aco031102, Aco031117, Aco031118, Aco031122, Aco031124, Aco031149, Aco031156, Aco031167, Aco031174, Aco031180, Aco031190, Aco031200, Aco031207, Aco031211, Aco031226, Aco031233, Aco031237, Aco031238, Aco031241, Aco031243, Aco031250, Aco031254, Aco031257,
Aco031280, Aco031284, Aco031310, Aco031316, Aco031349, Aco031353, Aco031360, Aco031364, Aco031372, Aco031377, Aco031379, Aco031380, Aco031398, Aco031412, Aco031414, Aco031415, Aco031424, Aco031434, Aco031440, Aco031453, Aco031462, Aco031466, Aco031470, Aco031475, Aco031477,
Aco031480, Aco031489, Aco031506, Aco031509, Aco031516, Aco031519, Aco031521, Aco031525, Aco031543, Aco031547, Aco031559, Aco031570, Aco031589, Aco031590, Aco031597, Aco031615, Aco031627, Aco031628, Aco031629, Aco031630, Aco031635, Aco031639, Aco031642, Aco031645, Aco031659,
Aco031679, Aco031680, Aco031683, Aco031685, Aco031690, Aco031701, Aco031708, Aco031711, Aco031712, Aco031713, Aco031719, Aco031727, Aco031743, Aco031747, Aco031748, Aco031758, Aco031759, Aco031762, Aco031765, Aco031779, Aco031795, Aco031805, Aco031813, Aco031815, Aco031816,
Aco031819, Aco031822, Aco031823, Aco031825, Aco031839, Aco031843, Aco031845, Aco031847, Aco031855, Aco031862, Aco031875, Aco031876, Aco031878, Aco031889, Aco031891
